One subsystem of Path2Models BMID000000141464, a genome-scale metabolic model of Arabidopsis lyrata subsp. lyrata: 22 reactions and 154 genes.
The model assigns no subsystems; reactions are grouped by the KEGG pathway of their KEGG reaction, so a group may be only a fragment of its pathway. Arrows are two-way because the pipeline did not curate directions.

1. D-fructose-1,6-bisphosphate D-glyceraldehyde-3-phosphate-lyase (glycerone-phosphate-forming), EC 4.1.2.13
   D-fructofuranose 1,6-bisphosphate(4-) <-> D-glyceraldehyde 3-phosphate + glycerone phosphate  (intracellular)
   Genes: LOC9317511 or LOC9312801 or LOC9302900 or LOC9303634 or LOC9305677 or LOC9314611 or LOC9312243

2. ATP:glycerone phosphotransferase, EC 2.7.1.29
   H(+) + ADP + glycerone phosphate <-> ATP + glycerone  (intracellular)
   Genes: LOC9330174 or LOC9321295

3. ATP:D-fructose-6-phosphate 1-phosphotransferase, EC 2.7.1.11
   H(+) + D-fructofuranose 1,6-bisphosphate(4-) + ADP <-> ATP + beta-D-fructofuranose 6-phosphate(2-)  (intracellular)
   Genes: LOC9314686 or LOC9305311 or LOC9303645 or LOC9302233 or LOC9302518 or LOC9305518 or LOC9314022 or LOC9300972 or LOC9330022

4. D-Fructose-1,6-bisphosphate 1-phosphohydrolase, EC 3.1.3.11
   H2O + D-fructofuranose 1,6-bisphosphate(4-) <-> beta-D-fructofuranose 6-phosphate(2-) + phosphate  (intracellular)
   Genes: LOC9314022 or LOC9300972 or LOC9330022 or LOC9314686 or LOC9305311 or LOC9303645 or LOC9302233 or LOC9302518 or LOC9305518

5. Acetate:CoA ligase (AMP-forming), EC 6.2.1.1
   diphosphate(3-) + AMP + acetyl-CoA(4-) <-> CoA + acetate + ATP  (intracellular)
   Genes: LOC9304552

6. 3-Phosphoserine:2-oxoglutarate aminotransferase, EC 2.6.1.52
   2-oxoglutarate + O-phospho-L-serine <-> 3-phospho-hydroxypyruvate + L-glutamate  (intracellular)
   Genes: LOC9303135 or LOC9320138

7. 3-Phospho-D-glycerate:NAD+ 2-oxidoreductase, EC 1.1.1.95
   H(+) + NADH(2-) + 3-phospho-hydroxypyruvate <-> 3-phospho-D-glycerate + NAD(+)  (intracellular)
   Genes: LOC9326308 or LOC9319252 or LOC9303201 or LOC9319958

8. 2-Phospho-D-glycerate 2,3-phosphomutase, EC 5.4.2.1, 5.4.2.4
   3-phospho-D-glycerate <-> 2-phospho-D-glycerate  (intracellular)
   Genes: LOC9323779 or LOC9325834 or LOC9326559 or LOC9318640 or LOC9313818 or LOC9308081 or LOC9309204

9. 2-phospho-D-glycerate hydro-lyase (phosphoenolpyruvate-forming), EC 4.2.1.11
   H2O + phosphoenolpyruvate <-> 2-phospho-D-glycerate  (intracellular)
   Genes: LOC9317125 or LOC9325023 or LOC9315682 or LOC9312244

10. (S)-malate:NAD+ oxidoreductase, EC 1.1.1.299, 1.1.1.37, 1.1.1.38
   H(+) + NADH(2-) + oxaloacetate <-> NAD(+) + (S)-malate  (intracellular)
   Genes: LOC9302237 or LOC9328278 or LOC9330491 or LOC9318975 or LOC9314701 or LOC9309482 or LOC9299740 or LOC9311912

11. D-Glycerate:NAD+ 2-oxidoreductase, EC 1.1.1.26, 1.1.1.29, 1.1.1.79, 1.1.1.81
   H(+) + NADH(2-) + 3-hydroxypyruvate <-> D-glycerate + NAD(+)  (intracellular)
   Genes: LOC9324707 or LOC9323920

12. Formate:NAD+ oxidoreductase, EC 1.2.1.2
   formate + NAD(+) <-> NADH(2-) + CO(2)  (intracellular)
   Genes: LOC9309760

13. phosphate:oxaloacetate carboxy-lyase (adding phosphate;phosphoenolpyruvate-forming), EC 4.1.1.31
   H(+) + oxaloacetate + phosphate <-> CO(2) + H2O + phosphoenolpyruvate  (intracellular)
   Genes: LOC9326740 or LOC9323269 or LOC9327804 or LOC9318970 or LOC9316063 or LOC9305033 or LOC9301045

14. pyruvate:ferredoxin 2-oxidoreductase (CoA-acetylating), EC 1.2.7.-, 1.2.7.1
   H(+) + CO(2) + reduced ferredoxin + acetyl-CoA(4-) <-> CoA + oxidized ferredoxin + pyruvate  (intracellular)
   Genes: LOC9300156 or LOC9325449 or LOC9326914 or LOC9327165 or LOC9330152 or LOC9322716 or LOC9321064 or LOC9319102 or LOC9317413 or LOC9313917 or LOC9330544 or LOC9329391 or LOC9321261 or LOC9306249

15. ATP:pyruvate,water phosphotransferase, EC 2.7.9.2
   H2O + pyruvate + ATP <-> 2 H(+) + AMP + phosphoenolpyruvate + phosphate  (intracellular)
   Genes: LOC9303639 or LOC9318395 or LOC9329785 or LOC9321600 or LOC9313721 or LOC9307418 or LOC9302016 or LOC9300528 or LOC9312389 or LOC9312405 or LOC9315684 or LOC9312246 or LOC9300937

16. methanol:NAD+ oxidoreductase, EC 1.1.1.244
   H(+) + NADH(2-) + formaldehyde <-> methanol + NAD(+)  (intracellular)
   Genes: LOC9328879 or ARALYDRAFT_312977 or LOC9325186 or LOC9317657 or LOC9311634 or LOC9309780 or LOC9310621 or LOC9303352 or LOC9303658 or LOC9317557 or LOC9315849 or LOC9303657 or LOC9328339 or LOC9329714 or LOC9330158 or LOC9323275 or LOC9320470 or LOC9322216 or LOC9314682 or LOC9314869 or LOC9316114 or LOC9313161 or LOC9312012 or LOC9312016 or LOC9309343 or LOC9309923 or LOC9310137 or LOC9310232 or LOC9308482 or LOC9305055 or LOC9305180 or LOC9305923 or LOC9306844 or LOC9301226 or LOC9300215 or LOC9302668 or LOC9305463 or LOC9307672 or LOC9312076 or LOC9312131 or LOC9317844 or LOC9325605 or LOC9327583 or LOC9328878 or LOC9329387 or LOC9327368 or LOC9324906 or LOC9318261 or LOC9321253 or LOC9319386 or LOC9320246 or LOC9309275 or LOC9307980 or LOC9308640 or LOC9303255 or LOC9305705 or LOC9304118 or LOC9304217 or LOC9306794 or LOC9299891 or LOC9300960 or LOC9302667 or LOC9301080

17. Methanol:oxygen oxidereductase, EC 1.1.3.13
   hydrogen peroxide + formaldehyde <-> methanol + dioxygen  (intracellular)
   Genes: LOC9328879 or ARALYDRAFT_312977 or LOC9325186 or LOC9317657 or LOC9311634 or LOC9309780 or LOC9310621 or LOC9303352 or LOC9303658 or LOC9317557 or LOC9315849 or LOC9303657 or LOC9328339 or LOC9329714 or LOC9330158 or LOC9323275 or LOC9320470 or LOC9322216 or LOC9314682 or LOC9314869 or LOC9316114 or LOC9313161 or LOC9312012 or LOC9312016 or LOC9309343 or LOC9309923 or LOC9310137 or LOC9310232 or LOC9308482 or LOC9305055 or LOC9305180 or LOC9305923 or LOC9306844 or LOC9301226 or LOC9300215 or LOC9302668 or LOC9305463 or LOC9307672 or LOC9312076 or LOC9312131 or LOC9317844 or LOC9325605 or LOC9327583 or LOC9328878 or LOC9329387 or LOC9327368 or LOC9324906 or LOC9318261 or LOC9321253 or LOC9319386 or LOC9320246 or LOC9309275 or LOC9307980 or LOC9308640 or LOC9303255 or LOC9305705 or LOC9304118 or LOC9304217 or LOC9306794 or LOC9299891 or LOC9300960 or LOC9302667 or LOC9301080

18. methanol:ferricytochrome-c oxidoreductase, EC 1.1.2.7
   2 H(+) + 2 ferrocytochrome c + formaldehyde <-> methanol + 2 ferricytochrome c  (intracellular)
   Genes: LOC9328879 or ARALYDRAFT_312977 or LOC9325186 or LOC9317657 or LOC9311634 or LOC9309780 or LOC9310621 or LOC9303352 or LOC9303658 or LOC9317557 or LOC9315849 or LOC9303657 or LOC9328339 or LOC9329714 or LOC9330158 or LOC9323275 or LOC9320470 or LOC9322216 or LOC9314682 or LOC9314869 or LOC9316114 or LOC9313161 or LOC9312012 or LOC9312016 or LOC9309343 or LOC9309923 or LOC9310137 or LOC9310232 or LOC9308482 or LOC9305055 or LOC9305180 or LOC9305923 or LOC9306844 or LOC9301226 or LOC9300215 or LOC9302668 or LOC9305463 or LOC9307672 or LOC9312076 or LOC9312131 or LOC9317844 or LOC9325605 or LOC9327583 or LOC9328878 or LOC9329387 or LOC9327368 or LOC9324906 or LOC9318261 or LOC9321253 or LOC9319386 or LOC9320246 or LOC9309275 or LOC9307980 or LOC9308640 or LOC9303255 or LOC9305705 or LOC9304118 or LOC9304217 or LOC9306794 or LOC9299891 or LOC9300960 or LOC9302667 or LOC9301080

19. O-phospho-L-serine phosphohydrolase, EC 3.1.3.2, 3.1.3.26, 3.1.3.3, 3.1.3.8
   H2O + O-phospho-L-serine <-> L-serine + phosphate  (intracellular)
   Genes: LOC9326354

20. L-Serine:glyoxylate aminotransferase, EC 2.6.1.45
   L-serine + glyoxylate <-> glycine + 3-hydroxypyruvate  (intracellular)
   Genes: LOC9321937 or LOC9329268 or LOC9308303 or LOC9302994 or LOC9303311 or LOC9327283 or LOC9306422

21. 5,10-Methylenetetrahydrofolate:glycine hydroxymethyltransferase, EC 2.1.2.1
   (6R)-5,10-methylenetetrahydrofolate + H2O + glycine <-> L-serine + (6S)-5,6,7,8-tetrahydrofolate  (intracellular)
   Genes: LOC9329268 or LOC9308303 or LOC9302994 or LOC9303311 or LOC9327283 or LOC9306422 or LOC9325963

22. Hydrogen:Coenzyme F420 oxidoreductase, EC 1.12.98.1
   H(+) + reduced coenzyme F420 <-> H(+) + coenzyme gamma-F420-2(4-) + H2  (intracellular)
   Genes: LOC9325582

Subsystem: Methane metabolism